MapMan bin: External stimuli response > damage > Pep-elicitor peptide receptor kinase (PEPR)
Species: Panicum hallii
Database: MapMan bin assignment (PLAZA 5.0)
Identifier: 26.8.2
Parent bin: External stimuli response > damage

Genes assigned to this bin (1):
- Pahal.6G221100
